L-homocysteine biosynthesis in Microlunatus phosphovorus NM-1

Class: Amino-acid biosynthesis. Proteins placed by automatic annotation (unreviewed entries).

Sub-pathway: L-homocysteine from S-adenosyl-L-homocysteine
Step 1 of 1: adenosylhomocysteinase (EC 3.13.2.1). Genes: ahcY (MLP_39160, F5XQ99)
  S-adenosyl-L-homocysteine + H2O = L-homocysteine + adenosine [RHEA:21708]
